MapMan bin: Protein modification > phosphorylation > TKL protein kinase superfamily > protein kinase (LysM)
Species: Ceratophyllum demersum
Database: MapMan bin assignment (PLAZA 5.0)
Identifier: 18.4.1.21
Parent bin: Protein modification > phosphorylation > TKL protein kinase superfamily

Genes assigned to this bin (5):
- CDE04G1550
- CDE05G3173
- CDE06G1255
- CDE11G0609
- CDE11G0654
